# RNA degradation - Ligilactobacillus faecis
KEGG pathway lfd03018
Organism: Ligilactobacillus faecis (Prokaryotes > Bacteria > Bacilli > Ligilactobacillus)
Projected from a reference pathway through KEGG orthologs, so not all of it need apply to this organism.
Class: Genetic Information Processing > Folding, sorting and degradation

[Genes]
- eno (QFX10_07440): phosphopyruvate hydratase [K01689; EC 4.2.1.11]
- rnr (QFX10_07455): ribonuclease R [K12573; EC 3.1.13.1]
- QFX10_06320: DEAD/DEAH box helicase [K05592; EC 5.6.2.7]
- recQ (QFX10_05525): DNA helicase RecQ [K03654; EC 5.6.2.4]
- QFX10_09140: RecQ family ATP-dependent DNA helicase [K03654; EC 5.6.2.4]
- rho (QFX10_06735): transcription termination factor Rho [K03628]
- rny (QFX10_07625): ribonuclease Y [K18682; EC 3.1.-.-]
- QFX10_10245: ribonuclease J [K12574; EC 3.1.-.-]
- QFX10_10355: ribonuclease J [K12574; EC 3.1.-.-]
- pfkA (QFX10_09940): 6-phosphofructokinase [K00850; EC 2.7.1.11]
- dnaK (QFX10_10110): molecular chaperone DnaK [K04043]
- groL (QFX10_07200): chaperonin GroEL [K04077; EC 5.6.1.7]
